NAD metabolism in Escherichia coli ERR2221214
Subsystem of AGORA2 Escherichia coli ERR2221214, a genome-scale metabolic model of Escherichia coli ERR2221214, version 2.01. It holds 18 reactions and 19 genes.

1. L-aspartate oxidase, EC 1.4.3.16
   L-aspartate + H2O + O2 → Hydrogen peroxide + Ammonium + Oxaloacetate  (cytosol)
   Genes: ERR2221214.contigs.RAST.CDS.1000

2. L-aspartate oxidase, EC 1.4.3.16
   L-aspartate + Fumarate → H+ + Iminoaspartate + Succinate  (cytosol)

3. quinolinate synthase, EC 4.1.99.-
   Dihydroxyacetone phosphate + Iminoaspartate → 2 H2O + phosphate + quinolinate(2-)  (cytosol)
   Genes: ERR2221214.contigs.RAST.CDS.1995

4. Nicotinate-Nucleotide Diphosphorylase (Carboxylating), EC 2.4.2.19
   2 H+ + 5-Phospho-alpha-D-ribose 1-diphosphate + quinolinate(2-) → CO2 + Nicotinate D-ribonucleotide + Diphosphate  (cytosol)
   Genes: ERR2221214.contigs.RAST.CDS.1255

5. Nicotinate-Nucleotide Adenylyltransferase, EC 2.7.7.1, 2.7.7.18
   ATP + H+ + Nicotinate D-ribonucleotide → Deamino-NAD+ + Diphosphate  (cytosol)
   Genes: ERR2221214.contigs.RAST.CDS.2256

6. NAD synthase (nh3), EC 6.3.1.5, 6.3.5.1
   ATP + Deamino-NAD+ + Ammonium → AMP + H+ + NAD+ + Diphosphate  (cytosol)
   Genes: ERR2221214.contigs.RAST.CDS.3790

7. Nicotinate-nucleotide dimethylbenzimidazole phosphoribosyltransferase, EC 2.4.2.21
   5,6-Dimethylbenzimidazole + Nicotinate D-ribonucleotide → N1-(5-Phospho-alpha-D-ribosyl)-5,6-dimethylbenzimidazole + H+ + Nicotinate  (cytosol)
   Genes: ERR2221214.contigs.RAST.CDS.4074

8. NAPRTase, EC 2.4.2.11
   H+ + Nicotinate + 5-Phospho-alpha-D-ribose 1-diphosphate → Nicotinate D-ribonucleotide + Diphosphate  (cytosol)
   Genes: ERR2221214.contigs.RAST.CDS.276

9. Nicotinate D-Ribonucleotide Phosphohydrolase, EC 3.1.3.-, 3.1.3.5
   H2O + Nicotinate D-ribonucleotide → Nicotinate D-ribonucleoside + phosphate  (cytosol)
   Genes: ERR2221214.contigs.RAST.CDS.1547 or ERR2221214.contigs.RAST.CDS.1548 or ERR2221214.contigs.RAST.CDS.1545 or ERR2221214.contigs.RAST.CDS.2381

10. nucleotide phosphatase, EC 2.4.2.1
   H+ + Nicotinate + alpha-D-Ribose 1-phosphate ⇌ Nicotinate D-ribonucleoside + phosphate  (cytosol)
   Genes: ERR2221214.contigs.RAST.CDS.2118

11. L-aspartate oxidase, EC 1.4.3.16
   L-aspartate + O2 → Hydrogen peroxide + H+ + Iminoaspartate  (cytosol)
   Genes: ERR2221214.contigs.RAST.CDS.1000

12. NAD Kinase, EC 2.7.1.23
   ATP + NAD+ → ADP + H+ + NADP+  (cytosol)
   Genes: ERR2221214.contigs.RAST.CDS.3546

13. NAD kinase (dTTP), EC 2.7.1.23
   dTTP + NAD+ → dTDP + H+ + NADP+  (cytosol)
   Genes: ERR2221214.contigs.RAST.CDS.3546

14. nicotinamide-nucleotide adenylyltransferase, EC 2.7.7.1, 2.7.7.18
   ATP + H+ + NMN → NAD+ + Diphosphate  (cytosol)
   Genes: ERR2221214.contigs.RAST.CDS.184 or ERR2221214.contigs.RAST.CDS.2112

15. NMN phosphatase, EC 3.1.3.2
   ADP + H+ + NMN → ATP + N-Ribosylnicotinamide  (cytosol)
   Genes: ERR2221214.contigs.RAST.CDS.184 or ERR2221214.contigs.RAST.CDS.2112

16. Purine-Nucleoside Phosphorylase, EC 2.4.2.-, 2.4.2.1
   phosphate + N-Ribosylnicotinamide ⇌ H+ + Nicotinamide + alpha-D-Ribose 1-phosphate  (cytosol)
   Genes: ERR2221214.contigs.RAST.CDS.2118

17. nicotinamidase, EC 3.5.1.19
   H2O + Nicotinamide → Nicotinate + Ammonium  (cytosol)
   Genes: ERR2221214.contigs.RAST.CDS.3821

18. NAD(P) transhydrogenase (B-specific), EC 1.6.1.1
   NAD+ + NADPH ⇌ NADH + NADP+  (cytosol)
   Genes: ERR2221214.contigs.RAST.CDS.1522 or ERR2221214.contigs.RAST.CDS.3652 or ERR2221214.contigs.RAST.CDS.3651

Genes: ERR2221214.contigs.RAST.CDS.1000, ERR2221214.contigs.RAST.CDS.3546, ERR2221214.contigs.RAST.CDS.3790, ERR2221214.contigs.RAST.CDS.276, ERR2221214.contigs.RAST.CDS.184, ERR2221214.contigs.RAST.CDS.2112, ERR2221214.contigs.RAST.CDS.3821, ERR2221214.contigs.RAST.CDS.2256, ERR2221214.contigs.RAST.CDS.4074, ERR2221214.contigs.RAST.CDS.1255, ERR2221214.contigs.RAST.CDS.2118, ERR2221214.contigs.RAST.CDS.1547, ERR2221214.contigs.RAST.CDS.1548, ERR2221214.contigs.RAST.CDS.1545, ERR2221214.contigs.RAST.CDS.2381, ERR2221214.contigs.RAST.CDS.1995, ERR2221214.contigs.RAST.CDS.1522, ERR2221214.contigs.RAST.CDS.3652, ERR2221214.contigs.RAST.CDS.3651